One subsystem of AGORA2 Bacteroides faecis ERR2221133, a genome-scale metabolic model of Bacteroides faecis ERR2221133, version 2.01: 4 reactions and 7 genes.

- L-alanine + H+ + Pimeloyl-CoA <=> 8-Amino-7-oxononanoate + CO2 + CoA in the cytosol. 8-amino-7-oxononanoate synthase (EC 2.3.1.47), encoded by ERR2221133.contigs.RAST.CDS.536.
- 8-Amino-7-oxononanoate + S-Adenosyl-L-methionine <=> S-Adenosyl-4-methylthio-2-oxobutanoate + 7,8-Diaminononanoate in the cytosol. adenosylmethionine-8-amino-7-oxononanoate transaminase (EC 2.6.1.62), encoded by ERR2221133.contigs.RAST.CDS.535.
- ATP + CO2 + 7,8-Diaminononanoate => ADP + Dethiobiotin + 3 H+ + phosphate in the cytosol. dethiobiotin synthase (EC 6.3.3.3), encoded by ERR2221133.contigs.RAST.CDS.539.
- Holocarboxylase (biotin covalent bound to Lys residue of apoC) + ATP + Bicarbonate => ADP + Carboxybiotin-carboxyl-carrier protein + H+ + phosphate in the cytosol. biotin-carboxyl-carrier-protein:carbon-dioxide ligase (ADP-forming), encoded by unknown gene and (ERR2221133.contigs.RAST.CDS.542 or ERR2221133.contigs.RAST.CDS.1726) and unknown gene and (ERR2221133.contigs.RAST.CDS.1727 or ERR2221133.contigs.RAST.CDS.541).

Subsystem: Biotin metabolism